Organism: Rattus norvegicus
Category: Metabolite Pathway / Disease

## Reactions
1. Adenosine triphosphate + Glyceric acid <=> Adenosine diphosphate + 3-Phosphoglyceric acid; enzyme: Glycerate kinase (Glyctk); EC 2.7.1.31; in Cytosol
2. NAD + 3-Phosphoglyceric acid <=> NADH + Phosphohydroxypyruvic acid; enzyme: D-3-phosphoglycerate dehydrogenase (Phgdh); EC 1.1.1.95; in Cytosol
3. Phosphohydroxypyruvic acid + L-Glutamic acid <=> Oxoglutaric acid + Phosphoserine; enzyme: Phosphoserine aminotransferase; EC 2.6.1.52; in Cytosol
4. Phosphoserine + Water => Phosphate + L-Serine; enzyme: Phosphoserine phosphatase (Psph); EC 3.1.3.3; in Cytosol
5. Adenosine triphosphate + L-Serine + L-Seryl-tRNA => Adenosine monophosphate + L-Seryl-tRNA(Ser) + Pyrophosphate; enzyme: Serine--tRNA ligase, cytoplasmic (Sars); EC 6.1.1.11; in Cytoplasm
6. L-Serine + Homocysteine => Water + L-Cystathionine; enzyme: Cystathionine beta-synthase (Cbs); EC 4.2.1.22; in Cytosol
7. L-Cystathionine + Water => L-Cysteine + Ammonia + 2-Ketobutyric acid; enzyme: Cystathionine gamma-lyase (Cth); EC 4.4.1.1; in Cytosol
8. L-Serine <=> Ammonia + Pyruvic acid; enzyme: L-serine dehydratase/L-threonine deaminase (Sds); in Cytosol
9. L-Serine + Pyruvic acid <=> Hydroxypyruvic acid + L-Alanine; enzyme: Serine--pyruvate aminotransferase; in Mitochondrion
10. L-Serine => D-Serine; enzyme: Serine racemase (Srr); in Cytosol
11. Betaine + Homocysteine => Dimethylglycine + L-Methionine; enzyme: Betaine--homocysteine S-methyltransferase 1 (Bhmt2); EC 2.1.1.5; in Cytosol
12. Water + Dimethylglycine => Sarcosine + Formaldehyde; enzyme: Dimethylglycine dehydrogenase, mitochondrial (Dmgdh); EC 1.5.8.4; in Mitochondrion
13. Water + Sarcosine => Glycine + Formaldehyde; enzyme: Sarcosine dehydrogenase, mitochondrial (Sardh); EC 1.5.8.3; in Mitochondrial Matrix
14. Acetyl-CoA + Glycine => Coenzyme A + L-2-Amino-3-oxobutanoic acid; enzyme: 5-aminolevulinate synthase, erythroid-specific, mitochondrial (Alas2); EC 2.3.1.29; in Mitochondrial Matrix
15. L-2-Amino-3-oxobutanoic acid => Carbon dioxide + Aminoacetone; in Mitochondrial Inner Membrane
16. Oxygen + Water + Aminoacetone => Ammonia + Hydrogen peroxide + Pyruvaldehyde; enzyme: Amine oxidase [flavin-containing] A (Maoa); EC 1.4.3.4; in Mitochondrial Outer Membrane
17. NAD + Pyruvaldehyde => Water + Pyruvic acid + NADH; enzyme: Aldehyde dehydrogenase, mitochondrial (Aldh2); EC 1.2.1.3; in Mitochondrial Matrix
18. Glycine + Pyruvic acid <=> L-Alanine + Glyoxylic acid; enzyme: Serine--pyruvate aminotransferase; in Mitochondrion
19. Glycine + L-Arginine <=> Orotidylic acid + Guanidoacetic acid; enzyme: Glycine amidinotransferase, mitochondrial (Gatm); EC 2.1.4.1; in Mitochondrion
20. S-Adenosylhomocysteine + Guanidoacetic acid => Creatine + S-Adenosylmethionine; enzyme: Guanidinoacetate N-methyltransferase (Gamt); EC 2.1.1.2; in Cytosol
21. Succinyl-CoA + Glycine => Coenzyme A + 5-Aminolevulinic acid; enzyme: 5-aminolevulinate synthase, nonspecific, mitochondrial (Alas1); EC 2.3.1.37; in Mitochondrion
22. Glycine + Glycyl-tRNA + Adenosine triphosphate => Adenosine monophosphate + Glycyl-tRNA(Gly) + Pyrophosphate; enzyme: Glycine--tRNA ligase (Gars1); EC 6.1.1.14; in Cytoplasm
23. S-Adenosylhomocysteine + Sarcosine <=> Glycine + S-Adenosylmethionine; enzyme: Glycine N-methyltransferase (Gnmt); EC 2.1.1.20; in Cytosol
24. (R)-lipoic acid + Glycine => Carbon dioxide + 8-[(Aminomethyl)sulfanyl]-6-sulfanyloctanoic acid; enzyme: Glycine dehydrogenase [decarboxylating], mitochondrial (Gldc); EC 1.4.4.2; in Mitochondrion
25. 8-[(Aminomethyl)sulfanyl]-6-sulfanyloctanoic acid + Tetrahydrofolic acid => Ammonia + Dihydrolipoate + 5,10-Methylene-THF; enzyme: Aminomethyltransferase (Amt); EC 2.1.2.10; in Mitochondrion
26. NAD + Dihydrolipoate => (R)-lipoic acid + NADH; enzyme: Dihydrolipoyl dehydrogenase, mitochondrial (Dld); EC 1.8.1.4; in Mitochondrion
27. 5,10-Methylene-THF + Glycine + Water <=> L-Serine + Tetrahydrofolic acid; enzyme: Serine hydroxymethyltransferase (Shmt2); EC 2.1.2.1; in Mitochondrial Matrix
28. Tetrahydrofolic acid + L-Serine <=> Glycine + 5,10-Methylene-THF + Water; enzyme: Serine hydroxymethyltransferase, cytosolic (Shmt1); EC 2.1.2.1; in Cytosol

## Linked pathways
Gluconeogenesis (SMP0000128) via 3-Phosphoglyceric acid; Sphingolipid Metabolism (SMP0000034) via L-Serine; Glycolysis (SMP0000040) via 3-Phosphoglyceric acid; Pyruvate Metabolism (SMP0000060) via Pyruvic acid; Cysteine Metabolism (SMP0000013) via L-Cysteine

## Proteins
Phosphoserine phosphatase (Psph, Q5M819); Serine--tRNA ligase, cytoplasmic (Sars, Q8CIQ8); Glycine--tRNA ligase (Gars1, Q5I0G4); Serine racemase (Srr, Q76EQ0); Phosphoserine aminotransferase (Q80YG1); Aldehyde dehydrogenase, mitochondrial (Aldh2, Q91ZD7); Glycine amidinotransferase, mitochondrial (Gatm, Q6ITZ7); Guanidinoacetate N-methyltransferase (Gamt, P10868); S-methylmethionine--homocysteine S-methyltransferase BHMT2 (Bhmt2, Q68FT5); Dihydrolipoyl dehydrogenase, mitochondrial (Dld, Q6P6R2); Cystathionine beta-synthase (Cbs, P32232); Cystathionine gamma-lyase (Cth, P18757); Sarcosine dehydrogenase, mitochondrial (Sardh, O88499); 5-aminolevulinate synthase, erythroid-specific, mitochondrial (Alas2, Q63895); Dimethylglycine dehydrogenase, mitochondrial (Dmgdh, Q63342); Serine hydroxymethyltransferase (Shmt2, Q5U3Z7); Glycine N-methyltransferase (Gnmt, P13255); Amine oxidase [flavin-containing] A (Maoa, Q63817); L-serine dehydratase/L-threonine deaminase (Sds, Q5M8C4); Glycine decarboxylase (Gldc, D4A5Q9); Aminomethyltransferase (Amt, Q5XI85); D-3-phosphoglycerate dehydrogenase (Phgdh, Q546Q9); Serine hydroxymethyltransferase (Shmt1, Q6TXG7); Glycerate kinase (Glyctk, Q0VGK3); 5-aminolevulinate synthase, nonspecific, mitochondrial (Alas1, Q6P782)

## Metabolites
(R)-lipoic acid; 2-Ketobutyric acid; 3-Phosphoglyceric acid; 5,10-Methylene-THF; 5-Aminolevulinic acid; 8-[(Aminomethyl)sulfanyl]-6-sulfanyloctanoic acid; Acetyl-CoA; Adenosine diphosphate; Adenosine monophosphate; Adenosine triphosphate; Aminoacetone; Ammonia; Carbon dioxide; Coenzyme A; Creatine; D-Serine; Dihydrolipoate; Dimethylglycine; Formaldehyde; Glyceric acid; Glycine; Glyoxylic acid; Guanidoacetic acid; Homocysteine; Hydrogen peroxide; Hydroxypyruvic acid; L-2-Amino-3-oxobutanoic acid; L-Alanine; L-Arginine; L-Cystathionine; L-Cysteine; L-Glutamic acid; L-Methionine; L-Serine; NAD; NADH; Orotidylic acid; Oxoglutaric acid; Oxygen; Phosphate; Phosphohydroxypyruvic acid; Phosphoserine; Pyrophosphate; Pyruvaldehyde; Pyruvic acid; S-Adenosylhomocysteine; S-Adenosylmethionine; Sarcosine; Succinyl-CoA; Tetrahydrofolic acid; Water; Betaine

## Description
Dihydropyrimidine Dehydrogenase Deficiency (DHPD; Thymine-uraciluria) is a rare autosomal recessive disorder caused by a mutation in the DPYD gene which codes for dihydropyrimidine dehydrogenase. A deficiency in this enzyme results in accumulation of 5-hydroxymethyluracil, thymine, and uracil in urine. Symptoms include nystagmus, large liver, hypotonia, growth and mental retardation, and seizures.

## References
PMID 7491709, PMID 1368522, PMID 1526120, PMID 9162023, PMID 2540003, PMID 15489334, PMID 3342060, PMID 1710985, PMID 4055729, PMID 2417560, PMID 15057822

Pathway: Dihydropyrimidine Dehydrogenase Deficiency (DHPD) (SMP0120694, PW121950)